Pathway: Cobalamin transport and metabolism - Prochlorococcus sp. MIT 0604
KEGG pathway prc04980
Organism: Prochlorococcus sp. MIT 0604 (Prokaryotes > Bacteria > Cyanobacteriota > Prochlorococcus)
Projected from a reference pathway through KEGG orthologs, so not all of it need apply to this organism.
Class: Organismal Systems > Digestive system

## Interactions and regulation (reference wiring, genes placed by orthology)
Key: -> activation, -| inhibition, => induced expression, =| repressed expression, --- binding, -+- dissociation, ..> indirect effect, -/- lost interaction, ... state change.
EW14_0290 [MMAB] -> Cob(II)alamin (binding/association)

## Genes
EW14_0290: cob(I)alamin adenosyltransferase [K00798; EC 2.5.1.17]
EW14_1015: 5-methyltetrahydrofolate--homocysteine methyltransferase [K00548; EC 2.1.1.13]
